Tyrosine metabolism - Erysipelothrix inopinata
KEGG pathway eio00350
Organism: Erysipelothrix inopinata (Prokaryotes > Bacteria > other Bacillota > Erysipelothrix)
Projected from a reference pathway through KEGG orthologs, so not all of it need apply to this organism.
Class: Metabolism > Amino acid metabolism

## Reactions
  3,4-Dihydroxy-L-phenylalanine => Dopamine. 3,4-Dihydroxy-L-phenylalanine <=> Dopamine + CO2 (R02080, EC 4.1.1.28). Catalysed by aromatic-L-amino-acid/L-tryptophan decarboxylase: H9L01_03780.
  L-Tyrosine => Tyramine. L-Tyrosine <=> Tyramine + CO2 (R00736, EC 4.1.1.28). Catalysed by aromatic-L-amino-acid/L-tryptophan decarboxylase: H9L01_03780.
  3,4-Dihydroxyphenylethyleneglycol <=> 3,4-Dihydroxymandelaldehyde. 3,4-Dihydroxyphenylethyleneglycol + NAD+ <=> 3,4-Dihydroxymandelaldehyde + NADH + H+ (R04880, EC 1.1.1.1). Catalysed by acetaldehyde dehydrogenase / alcohol dehydrogenase: adhE (H9L01_04675).
